Organism: Brassica napus
Source: MapMan bin assignment (PLAZA 5.0)

Genes assigned to this bin (12):
C06p13260, A06p13600, A09p60210, A05p19430, A08p30770, C08p18150, C03p90240, A06p02310, C06p06850, A07p03660, C05p16120, C08p43670

MapMan bin: Protein modification > phosphorylation > protein serine/threonine phosphatase superfamily > PPP Fe-Zn-dependent phosphatase families > PP2A-class  phosphatase complexes > regulatory component B
Identifier: 18.4.25.1.2.2
Parent bin: Protein modification > phosphorylation > protein serine/threonine phosphatase superfamily > PPP Fe-Zn-dependent phosphatase families > PP2A-class  phosphatase complexes
